microRNA family: miR-124 (seed UAAGGCA)
Species: Pan troglodytes
Database: TargetScanHuman 8.0
Description: Members: ptr-miR-124a UUAAGGCACGCGGUGAAUGCCA
Method: default predictions from seed matches in 3' UTRs; a lower score predicts stronger repression; sites lie in this species' sequence aligned to the human 3' UTR, and genes are matched by the human symbol

Cumulative weighted context++ score -0.4 or lower (214):
C2orf88 ELK4 NR3C2 LRRC58 CCDC50 MARCHF7 VAMP3 LPIN1 TMEM109 DAB2 CDK4 SYMPK ARG2 LITAF OXSR1 SNX6 OTUD1 IPO4 RRBP1 TBC1D14 TAB2 MYCBP ROCK1 SLC10A7 ELL2
TCF3 FZD8 OTUD4 PALM2AKAP2 FAR1 TBC1D9B CXorf24 RAVER2 ACAA2 MCUR1 ANXA5 TIA1 YOD1 GABRA6 XYLT1 F11R COTL1 LCP1 TARBP1 KCNQ5 SUCLG2 NEK6 IQGAP1 ELAPOR2 CD276
PTPN12 PCSK6 EFCAB14 ATMIN GAS1 MAGT1 ITPR3 POFUT3 QKI PGM2 NXT2 MMP16 ANTXR2 MARCHF8 SLC25A20 FKBP15 RASSF8 SLC16A1 PSMD5 ZNF449 ESRP1 NR3C1 NEUROG3 PLEKHH1 PIK3CA
LRGUK OIP5 SNCAIP SLC30A4 GPR37 KLF4 TOR3A FOXQ1 LANCL3 ZNF503 EPHX4 KLHL17 MATCAP2 RBMS1 COBLL1 KATNA1 GOLGA8I REEP1 PALLD PI4K2B SELENOI MIGA1 DNAJC1 CBLN4 FAM53B
MPZL1 CLDN11 GPR85 CPNE5 GXYLT1 POC1B-GALNT4 TEAD1 EPHA3 ADI1 CCDC117 FAM78A GPAT3 KDELR2 COPZ1 LIPA ZNF608 SLC71A2 FAM222B MAPRE1 RPS6KB1 PTBP1 QDPR LPP RAP2A CBFB
KCNJ6 PTER PDCD6 LYSMD3 JPT2 MITF ZNF772 RAVER1 MAPK4 RPIA MTX3 SLC50A1 RGS9 SURF4 PIK3C2A ANXA7 RWDD4 C1GALT1 SEC61A2 GOLGA8N TECTB SP3 SLC41A2 BMPR1A SERTAD3
VSNL1 GOLM2 PEA15 SCAMP2 MTMR6 MLANA ARHGDIA ERF RHOG USF3 GPR50 ZDHHC8 MBOAT2 TPD52L2 RALGPS2 PTBP2 ZCWPW2 GSS MYO10 TMED8 MYLIP OSBPL3 ATP6V0A2 BMP6 HMGXB4
ATP6V0E1 RAB27A SLC16A13 SLBP RHOQ POLR3G NDFIP1 CASC3 ACSL1 XKR6 NFIB GNA13 ATP11A SPRY1 SUSD6 TMEM134 CD164 GK5 IPCEF1 SLC48A1 KIAA1671 PLCXD3 ARFIP1 SP1 ACADM
AIF1L GZF1 CCL2 POC1B SIGMAR1 AL626787.1 SEC13 GLTP APEX2 PPP1R13L SLC7A8 MICALCL HBP1 ELOVL5

Score from -0.4 to -0.2 (573):
ABCA2, ABCC4, ABCD2, ABHD17C, ABHD2, ABHD3, AFF3, AGFG1, AGO1, AGRN, AHCYL1, AHR, AIDA, AK3, AK4, AKAP6, AKIRIN1, AKR7A2, AKT1S1, AKT2, AKT3, ALCAM, ALG2, AMMECR1, AMOTL1,
ANAPC7, ANGEL1, ANKFY1, ANKRD13A, ANP32E, AP1M2, AP3M1, APBB2, ARB2A, ARHGEF3, ARHGEF4, ARK2C, ARPP19, ASCC2, ASIC1, ASPA, ATL3, ATP6V1G1, ATP7A, ATPAF1, B4GALNT3, B4GALT1, BACH2, BAHD1, BAZ2B,
BCL2L11, BECN1, BEND3, BICC1, BLOC1S6, BRWD3, BTAF1, BTBD10, C10orf12, C11orf84, C11orf87, C12orf23, C12orf66, C17orf103, C1orf198, C1orf233, C1QL3, C21orf91, C2CD3, C3H3orf38, C3orf70, C4orf46, C5orf28, CACNA2D1, CACNB2,
CACNB4, CADM2, CADPS, CAMTA2, CAPN2, CAPN6, CAPZA1, CBLN2, CCDC177, CCDC28A, CCND2, CDC14A, CDC42SE2, CDH11, CDK18, CDK6, CDR2L, CDYL2, CEP350, CEP41, CERS2, CERT1, CFL2, CHD1, CHIC1,
CHP1, CHST1, CLIC5, CMTM6, CNGA3, CNN3, CNOT2, CNOT7, CNTN1, CNTNAP5, COL4A1, CPNE8, CPS1, CPT1A, CREB3L2, CREBRF, CSNK1G1, CSNK1G2, CSTF3, CTDSP1, CTDSP2, CTDSPL, CTNS, CTSH, CUL5,
CWC22, DAP, DCAF12L1, DCHS1, DCP1A, DDX6, DEPDC1, DEPTOR, DESI2, DHCR24, DHX40, DIAPH1, DIAPH2, DIXDC1, DLGAP2, DMXL1, DNER, DRAM1, DUSP15, DUSP18, DUSP6, DZIP1, E2F6, EBF1, EBF3,
EDC3, EDEM1, EFHD2, EFNB2, EGR1, EGR2, EIF3J, ELK3, ELOC, ELOVL1, EML5, EML6, EN2, ENPP4, ENTPD5, EPB41L3, EPN2, ERC2, ERN1, ETF1, ETS1, ETV1, ETV3, EXTL2, EXTL3,
EYA4, EZH2, FAM219A, FAM219B, FAM89A, FBXL4, FBXL7, FBXO30, FEM1B, FKBP1B, FLOT2, FNBP1L, FOXK2, FRMD4B, FRMD8, FRS2, FSD1, FSTL1, G3BP1, GABRE, GALNT13, GAREM2, GAS2, GCH1, GCN1,
GGA1, GGA2, GIT2, GJA9, GLT8D1, GMCL1, GOLGA8H, GPC4, GUCD1, HEATR1, HEPACAM, HIPK3, HLF, HOXA13, HRH1, HTR2C, IAPP, IDE, IFFO2, IFRG15, IGF2R, IL11, ISG20L2, IST1, ISY1-RAB43,
ITGA6, JADE1, JAG1, JPH1, KANK1, KATNBL1, KCNJ2, KCNJ3, KCNK10, KCNK2, KCNK3, KCNV1, KCTD8, KDM1B, KIAA1239, KIF5A, KLF13, KLF6, KLHL28, KLHL42, KRR1, LARP1, LARP4B, LCLAT1, LHX2,
LHX9, LIMA1, LMAN2L, LMBRD2, LMF2, LMNB1, LOC473633, LONRF1, LPCAT2, LPCAT3, LRP6, LRRC1, LRRC57, LRRC7, LYPD6, MACF1, MACROD2, MAN2A1, MAP2K4, MAP3K2, MAP7, MAPK10, MAPK14, MAPK7, MATN2,
MBLAC2, MCCC2, MCM10, MECOM, MED26, MEF2A, METTL13, MID1, MINAR1, MIPOL1, MLLT3, MMD2, MMP2, MPC1, MSRA, MTDH, MTF1, MTF2, MTMR3, MTPN, MYB, MYO9B, MYRF, MYZAP, NAB1,
NAMPT, NANP, NAPEPLD, NCOR2, NEFM, NEGR1, NEK9, NEMP1, NEURL1B, NEUROD1, NFIA, NFIX, NHLRC3, NHSL3, NID1, NKAIN2, NLGN4X, NOL4, NPLOC4, NPTN, NR5A2, NRP2, NUDT4, OGFOD3, OLFM3,
ONECUT3, OSBPL5, OSBPL6, OTUD3, P4HA1, P4HA2, PAG1, PAPD4, PAPOLG, PAPSS2, PAQR8, PARP16, PBX3, PCARE, PCDH8, PCGF5, PDCD10, PDE4A, PDE7A, PDGFA, PDK2, PDXK, PDZD2, PEG3, PER3,
PGRMC2, PHACTR2, PHF6, PID1, PIGM, PLEKHA6, PLEKHF2, PLOD2, PNN, PNPLA2, POTEI, PPARA, PPARGC1B, PPFIBP2, PPP4R1, PPP4R1L, PPTC7, PRKAG2, PRLR, PROX1, PRPF40A, PRRC1, PRRX1, PSKH1, PTBP3,
PTGFRN, PTPN1, PTPN9, PTTG1IP, PURA, QRICH1, QSER1, RAB2A, RAB34, RAB43, RAB9B, RAD17, RAD51L3-RFFL, RAF1, RAI14, RALA, RALGPS1, RANBP10, RAP1B, RAP2C, RASAL2, RASL10B, RBM20, RBM24, RBM33,
RCOR1, RELA, RFFL, RFX1, RFX4, RICTOR, RIMBP2, RLIM, RNF11, RNF128, RNF144A, RNF216, ROCK2, RP11-382J12.1, RRAGD, RRM2B, RRP36, RSRC2, RTCB, RUFY2, RYBP, RYK, RYR1, RYR3, SAMD12,
SAP30L, SAR1B, SART3, SASH1, SCML4, SDAD1, SDCBP, SEMA6C, SEPTIN11, SERINC2, SERP1, SERTAD4, SFMBT2, SFXN2, SH3BP5L, SHROOM3, SIRT1, SKIC3, SLC19A2, SLC26A2, SLC27A1, SLC2A12, SLC31A2, SLC35A1, SLC35F5,
SLC39A9, SLC4A7, SLC66A3, SLC6A2, SLC71A1, SLC9A6, SLK, SMARCAD1, SMARCC1, SNIP1, SNRPB2, SNX18, SNX30, SORD, SP2, SPECC1L, SPOCK1, SPOPL, SPRTN, SPRY2, SREK1, SRI, SRSF6, SSH3, SSR1,
STAG2, STARD4, STEAP2, STOM, STT3A, STX17, SUGT1, SYNC, TACC1, TACC2, TAFA2, TBC1D5, TBR1, TCTA, TDRP, TENT4B, TEX261, TGFBR3, THAP2, THRB, THSD7B, THUMPD3, TIPRL, TLL1, TLL2,
TMCC3, TMED1, TMEM129, TMEM168, TMEM178A, TMEM229A, TMEM248, TMEM256-PLSCR3, TMEM45A, TMEM87B, TNKS, TRABD, TRIM14, TRIM45, TRIM9, TRPS1, TRUB1, TSHZ2, TSN, TTL, TUB, TUBG1, UACA, UBA6, UBE2B,
UBE2O, UBE2W, UBL3, UBOX5, UBXN2A, UGT8, ULK2, UNC119B, USO1, USP14, USP2, USP48, VANGL1, VAT1L, VDAC2, VDAC3, VMP1, WASF1, WDR45B, WIPF2, WIPF3, WWC3, XKR4, XPO4, YIPF6,
YTHDF1, ZBTB16, ZBTB18, ZBTB7C, ZC4H2, ZCCHC14, ZCCHC24, ZDHHC20, ZDHHC3, ZDHHC7, ZEB1, ZFP3, ZFP36L2, ZFYVE21, ZKSCAN3, ZNF148, ZNF287, ZNF292, ZNF362, ZNF391, ZNF654, ZNRF3, ZXDA

Score weaker than -0.2, or not scored (516):
AAK1, ABR, AC090616.2, AC129492.6, ACOX1, ACTB, ACVR2A, ADAM23, ADAMTS20, ADGRA2, ADIPOR2, AFF1, AFF4, AGO3, AGPS, AHNAK, ALDH6A1, ALG9, AMER2, AMPD3, ANK1, ANKRD50, ANXA11, AP1G1, ARF6,
ARFGEF2, ARFGEF3, ARHGAP31, ARHGEF7, ARIH1, ARL5A, ASB1, ASXL2, ATF7IP, ATRX, B3GALT1, B4GALT6, BACE1, BCAT1, BICD1, BMP3, BMPR1B, BPNT2, BRWD1, C11orf57, C16orf72, C20orf194, C2orf68, C7orf55-LUC7L2, CA5B,
CACNA2D2, CADM1, CASK, CASTOR2, CBX5, CCAR1, CCDC171, CCDC6, CCDC88A, CCNT2, CCT5, CDC27, CDC42BPA, CDC6, CDC73, CDK13, CDKL2, CEBPG, CELSR3, CEP152, CEP68, CGN, CGRRF1, CHMP2B, CHODL,
CHSY1, CISD2, CLCN6, CLOCK, CNTN3, COL12A1, COL23A1, CORO2A, CPOX, CREB1, CRTC1, CRTC3, CSDE1, CTD-2228K2.5, CUL4A, CXADR, CYB561D1, CYLD, DCTN4, DCUN1D3, DCUN1D5, DDI2, DDX5, DENND11, DENND4C,
DENR, DICER1, DIP2B, DMD, DNAJB12, DNASE2, DONSON, DPH3, DPY19L1, DPY19L3, DPYSL5, DRD2, DRP2, DTNA, DYM, DYNC1LI1, DYNC1LI2, DYRK1A, DYRK2, ECE1, ECPAS, EDNRB, EEA1, EFNA5, EMD,
ENOX1, ENTPD7, EPHA7, ERMP1, ETNK1, ETNK2, EXOSC2, EYA1, EYA2, EYA3, FAM107B, FAM135B, FAM177A1, FAM199X, FAM20B, FAM234B, FARP1, FBRSL1, FBXO28, FGFR2, FGL2, FHIP1A, FLNB, FRRS1L, FSD1L,
FSTL3, FSTL4, FZD5, GABRB1, GALNT1, GATAD2A, GCC1, GCDH, GDAP2, GGPS1, GIGYF1, GJC1, GLCE, GLI3, GLRB, GNAQ, GNS, GOLGA8A, GOLGA8B, GOLT1B, GPM6B, GPR22, GPRIN3, GREB1L, GRIA2,
GRID1, GRID2, GRIN2A, GSTO2, HDAC4, HDAC5, HDLBP, HELZ, HIC1, HIF1AN, HIPK1, HIPK2, HMGA1, HOOK3, HOXD11, HS1BP3, HS3ST3B1, HSPA2, ICMT, IGDCC4, IL17RD, ING1, INTU, IPO11, IRF2BP2,
IRGQ, ITFG1, ITGA11, ITGA7, ITPRID2, ITPRIP, JAKMIP3, JAM2, JAZF1, KANK4, KCNE5, KCNH1, KCNJ12, KCNJ5, KCTD12, KCTD16, KDM5A, KIAA0226, KIAA0408, KIAA1958, KIF2A, KLC2, KLF16, KLHL21, KLHL24,
KRAS, LAMC1, LEMD3, LIMCH1, LIN28B, LIPE, LMTK2, LOX, LRFN1, LRIG1, LRP10, LRRC40, LRRC75A, LUC7L2, LZIC, MAGI2, MAP1B, MAP3K3, MARCHF6, MARK1, MAU2, MDC1, MDGA1, MECP2, MED12L,
METAP2, MFSD6, MGA, MGAT4A, MN1, MOCS1, MON2, MSRB1, MTCL3, MTMR12, MYADM, MYH10, MYH9, MYNN, MYO1C, MYO5A, MYORG, MYPN, MYRIP, NACC1, NACC2, NAV1, NAV2, NAV3, NCOA2,
NDFIP2, NEDD4L, NFASC, NFIC, NHSL2, NR1D2, NRP1, NT5M, NUDT3, NUFIP2, NUP58, OGFRL1, OSBP, OSBP2, OSBPL11, P2RX7, PABIR2, PALS1, PALS2, PAM, PAPPA, PARP8, PAXBP1, PCCB, PCDH1,
PCYOX1, PDE10A, PDE2A, PDE3B, PDE4D, PDE7B, PHC2, PHF12, PHLDB1, PHTF2, PIAS1, PIEZO2, PITPNA, PITPNM3, PJA2, PLAG1, PLAGL2, PLD5, PLEKHM3, PLXNA2, PLXNA3, PLXNB2, PMEPA1, PODXL, POGK,
POLH, PPM1A, PPM1F, PPM1L, PPP1R9A, PPP2R5E, PPP6R2, PRDM4, PRICKLE2, PRKAA2, PRKD1, PRKG1, PRKX, PRR14L, PSEN1, PSMB5, PTGR3, PTPRD, PURB, RAB10, RAB11A, RAB14, RAB32, RAB4A, RAD54L2,
RALGDS, RAP1GAP2, RAP2B, RAPGEF1, RAPGEF2, RASGEF1A, RERE, RFX3, RHBDL3, RHOU, RNF213, RNF217, RP11-766F14.2, RREB1, RSBN1L, RTN3, RXRA, RYR2, SCD, SCN4B, SDC2, SDK1, SEC62, SEC63, SEMA4F,
SEMA6A, SEMA6D, SESTD1, SETBP1, SFT2D2, SGCD, SGIP1, SGSM2, SH2B3, SH3PXD2B, SHC4, SHH, SHISAL1, SIX4, SLAIN2, SLC15A4, SLC16A14, SLC1A4, SLC25A25, SLC2A13, SLC31A1, SLC35B3, SLC36A1, SLC40A1, SLC43A2,
SLC44A1, SLC44A5, SLC4A8, SLC6A5, SLC7A14, SLC8A1, SLIT3, SLITRK6, SLMAP, SMCHD1, SNX9, SOCS3, SORCS1, SOS1, SOX12, SPAG9, SPRED2, SPTLC2, SREK1IP1, SRGAP2, SRGAP3, SRSF9, SSH1, ST8SIA1, STAC,
STAT3, STIMATE, STK35, STK4, STON2, STOX2, STRN, STRN3, SUB1, SUPT7L, SYT11, TANC2, TBC1D1, TBC1D13, TCF20, TET1, TFDP2, TFE3, THEM6, TIAL1, TJP1, TLR4, TMED7, TMEM178B, TMEM181,
TMEM184B, TMEM198, TMEM41A, TOB2, TOM1, TOR1AIP2, TOR1B, TOX, TPP2, TPST2, TRAF3, TRAF6, TRAM2, TRIM2, TRIM71, TRIP12, TSPOAP1, TTC3, TTC9, TXLNA, TXNDC5, UBE2G2, UBE2Q2, UBE2V2, UBR1,
UBR3, UGGT1, USP24, USP37, UTP4, VAT1, VCF1, VDR, VGLL4, VPS13A, VPS37B, WAPL, WDFY1, WDR33, WIPF1, WSB2, XKR7, YEATS2, ZBED4, ZBTB20, ZBTB38, ZBTB39, ZBTB5, ZBTB7A, ZBTB7B,
ZC3H10, ZDHHC14, ZDHHC17, ZFPM2, ZKSCAN4, ZKSCAN8, ZMAT3, ZNF219, ZNF318, ZNF326, ZNF397, ZNF507, ZNF546, ZNF605, ZNF652, ZNF706
